Riboflavin/FAD biosynthesis in Ensifer adhaerens Casida A

Genome GCF_000697965.2 (Alphaproteobacteria); 8 of 12 orthologous groups present.

- ribA, GTP cyclohydrolase II (COG0807; EC 3.5.4.25): FA04_RS02680 (WP_034801216.1, 366 aa)
- ArfB, 2-amino-5-formylamino-6-ribosylaminopyrimidin-4-one 5'-monophosphate deformylase (COG1402; EC 3.5.1.102): FA04_RS15550 (WP_034786920.1, 263 aa), FA04_RS25615 (WP_034801818.1, 274 aa)
- RibD1, Diaminohydroxyphosphoribosylaminopyrimidine deaminase (COG0117; EC 3.5.4.26): FA04_RS04720 (WP_034803754.1, 369 aa)
- RibD2, 5-amino-6-(5-phosphoribosylamino)uracil reductase (COG1985; EC 1.1.1.193): FA04_RS04720 (WP_034803754.1, 369 aa)
- RibB, 3,4-dihydroxy-2-butanone 4-phosphate synthase (COG0108; EC 4.1.99.12): FA04_RS02680 (WP_034801216.1, 366 aa)
- RibE, 6,7-dimethyl-8-ribityllumazine synthase (COG0054; EC 2.5.1.78): FA04_RS04750 (WP_034803742.1, 153 aa), FA04_RS11225 (WP_034792248.1, 157 aa)
- RibC, Riboflavin synthase (COG0307; EC 2.5.1.9): FA04_RS04725 (WP_034803751.1, 206 aa)
- RibF1, FAD synthase (COG0196; EC 2.7.7.2): FA04_RS02125 (WP_034800973.1, 328 aa)
Not found in this genome: gch3 (COG2429), RibCA (COG1731), RifK (COG1339), RibL (COG0615)
